Organism: Alicyclobacillus vulcanalis. Proteins placed by automatic annotation (unreviewed entries).

Sub-pathway: 7,8-dihydroneopterin triphosphate from GTP
Step 1 of 1: GTP cyclohydrolase I (EC 3.5.4.16). Genes: folE (SAMN05421799_103158, A0A1N7LI35), folE (SAMN05421799_104100, A0A1N7LZE1)
  GTP + H2O = 7,8-dihydroneopterin 3'-triphosphate + formate + H(+) [RHEA:17473]

Pathway: 7,8-dihydroneopterin triphosphate biosynthesis (cofactor biosynthesis) in Alicyclobacillus vulcanalis.
